One subsystem of 57171.3 (emmamglass/ProbioticsAndWomensHealth), a genome-scale metabolic model of Corynebacterium mucifaciens: 13 reactions and 10 genes.
The model file names no subsystems; reactions are grouped by the subsystem or pathway that their identifiers have in BiGG, VMH, KEGG or MetaCyc, so a group may be only a fragment of its pathway.
Gene identifiers with a prefix, such as cuv:CUREI_03855, appear to be sequence matches in KEGG and can belong to other species.

1. Cdp-Me Kinase, EC 2.7.1.148
   4--cytidine5-diphospho-2-C-methyl-D-erythritol + ATP <=> 2-phospho-4--cytidine5-diphospho-2-C-methyl-D-erythritol + ADP + H+  (cytosol)
   Genes: cuv:CUREI_03855

2. 1-Deoxy-D-xylulose-5-phosphate isomeroreductase, EC 1.1.1.267
   2-C-methyl-D-erythritol4-phosphate + NADP <=> NADPH + H+ + 1-deoxy-D-xylulose5-phosphate  (cytosol)
   Genes: cuv:CUREI_07465

3. (E)-4-hydroxy-3-methylbut-2-en-1-yl-diphosphate:oxidized ferredoxin, EC 1.17.7.1
   2-C-methyl-D-erythritol2-4-cyclodiphosphate + 2 H+ + 2 Reducedferredoxin <=> 1-Hydroxy-2-methyl-2-butenyl 4-diphosphate + H2O + 2 Oxidizedferredoxin  (cytosol)
   Genes: cuv:CUREI_07455

4. (E)-4-hydroxy-3-methylbut-2-en-1-yl diphosphate reductase, EC 1.17.1.2
   NADH + H+ + 1-Hydroxy-2-methyl-2-butenyl 4-diphosphate => H2O + NAD + DMAPP  (cytosol)
   Genes: mtho:MOTHE_c13140 or cuv:CUREI_04275

5. (2E,6E)-farnesyl diphosphate synthetase, EC 2.5.1.1
   DMAPP + Isopentenyldiphosphate => PPi + H+ + Geranyldiphosphate  (cytosol)
   Genes: cuv:CUREI_07970

6. Z-farnesyl diphosphate synthase, EC 2.5.1.68
   Geranyldiphosphate + Isopentenyldiphosphate => (2Z,6E)-Farnesyl diphosphate + PPi + H+  (cytosol)
   Genes: cuv:CUREI_04195

7. (2E,6E)-farnesyl diphosphate synthase, EC 2.5.1.10
   Isopentenyldiphosphate + Geranyldiphosphate => PPi + H+ + Farnesyldiphosphate  (cytosol)
   Genes: cuv:CUREI_07970

8. Heppp Synthase, EC 2.5.1.30
   4 Isopentenyldiphosphate + Farnesyldiphosphate => all-trans-Heptaprenyl diphosphate + 4 PPi + 4 H+  (cytosol)
   Genes: cuv:CUREI_01430

9. Trans,Trans-Farnesyl-Diphosphate:Isopentenyl-Diphosphate Farnesyltranstransferase, EC 2.5.1.29
   Isopentenyldiphosphate + Farnesyldiphosphate => PPi + H+ + Geranylgeranyl diphosphate  (cytosol)
   Genes: cuv:CUREI_07970

10. Isopentenyl-diphosphate delta3-delta2-isomerase, EC 5.3.3.2
   Isopentenyldiphosphate <=> DMAPP  (cytosol)

11. (E)-4-hydroxy-3-methylbut-2-en-1-yl diphosphate reductase, EC 1.17.1.2
   NADPH + H+ + 1-Hydroxy-2-methyl-2-butenyl 4-diphosphate => H2O + NADP + Isopentenyldiphosphate  (cytosol)
   Genes: mtho:MOTHE_c13140 or cuv:CUREI_04275

12. Di-Trans,Poly-Cis-Decaprenyl-Diphosphate:Isopentenyl-Diphosphate, EC 2.5.1.31
   trans,trans,cis-Geranylgeranyl diphosphate + 7 Isopentenyldiphosphate => 7 PPi + 7 H+ + Bactoprenyl diphosphate  (cytosol)
   Genes: cuv:CUREI_08575

13. 2-C-methyl-D-erythritol 2,4-cyclodiphosphate synthase, EC 4.6.1.12
   CMP + 2-C-methyl-D-erythritol2-4-cyclodiphosphate => 2-phospho-4--cytidine5-diphospho-2-C-methyl-D-erythritol  (cytosol)
   Genes: cuv:CUREI_09685

Subsystem: Terpenoid backbone biosynthesis